Chlorocyclohexane and chlorobenzene degradation - Bradyrhizobium canariense
KEGG pathway bcan00361
Organism: Bradyrhizobium canariense (Prokaryotes > Bacteria > Alphaproteobacteria > Bradyrhizobium)
Derived from the reference map by orthology, which does not show that the pathway is active here.
Class: Metabolism > Xenobiotics biodegradation and metabolism

## Reactions
- 2-Chloromaleylacetate => 2-Maleylacetate. 2-Chloromaleylacetate + NADH <=> 2-Maleylacetate + NAD+ + Cl- (R05355, EC 1.3.1.32). Catalysed by maleylacetate reductase: BcanWSM471_15765, BcanWSM471_35855.
- Benzene-1,2,4-triol => 2-Maleylacetate. Benzene-1,2,4-triol + Oxygen <=> 2-Maleylacetate (R03891, EC 1.13.11.37). Catalysed by hydroxyquinol 1,2-dioxygenase: BcanWSM471_13360, BcanWSM471_15750.
- 2,5-Dichloro-carboxymethylenebut-2-en-4-olide => 2,5-Dichloro-4-oxohex-2-enedioate. 2,5-Dichloro-carboxymethylenebut-2-en-4-olide + H2O <=> 2,5-Dichloro-4-oxohex-2-enedioate (R06835, EC 3.1.1.45). Catalysed by carboxymethylenebutenolidase: BcanWSM471_11520, BcanWSM471_30115, BcanWSM471_32705, BcanWSM471_36515.
- 2,5-Dichloro-4-oxohex-2-enedioate => 2-Chloro-3-oxoadipate. 2,5-Dichloro-4-oxohex-2-enedioate + 2 NADH + 2 H+ <=> 2-Chloro-3-oxoadipate + Hydrochloric acid + 2 NAD+ (R06848, EC 1.3.1.32). Catalysed by maleylacetate reductase: BcanWSM471_15765, BcanWSM471_35855.
- Chloroacetic acid => Glycolate. Chloroacetic acid + H2O <=> Glycolate + Hydrochloric acid (R05287, EC 3.8.1.2, 3.8.1.3). Catalysed by 2-haloacid dehalogenase: BcanWSM471_19130, BcanWSM471_33195; haloacetate dehalogenase: BcanWSM471_32950.
- cis-2-Chloro-4-carboxymethylenebut-2-en-1,4-olide => 2-Chloromaleylacetate. cis-2-Chloro-4-carboxymethylenebut-2-en-1,4-olide + H2O <=> 2-Chloromaleylacetate (R05511, EC 3.1.1.45). Catalysed by carboxymethylenebutenolidase: BcanWSM471_11520, BcanWSM471_30115, BcanWSM471_32705, BcanWSM471_36515.
- trans-4-Carboxymethylenebut-2-en-4-olide => 2-Maleylacetate. trans-4-Carboxymethylenebut-2-en-4-olide + H2O <=> 2-Maleylacetate (R06838, EC 3.1.1.45). Catalysed by carboxymethylenebutenolidase: BcanWSM471_11520, BcanWSM471_30115, BcanWSM471_32705, BcanWSM471_36515.
- 2,4-Dichlorophenoxyacetate => 2,4-Dichlorophenol. 2,4-Dichlorophenoxyacetate + 2-Oxoglutarate + Oxygen <=> 2,4-Dichlorophenol + Glyoxylate + Succinate + CO2 (R05419, EC 1.14.11.-). Catalysed by 2,4-dichlorophenoxyacetate dioxygenase: BcanWSM471_06260.
- 2,4-Dichlorophenol => 3,5-Dichlorocatechol. 2,4-Dichlorophenol + Oxygen + NADPH + H+ <=> 3,5-Dichlorocatechol + NADP+ + H2O (R03997, EC 1.14.13.20). Catalysed by 2,4-dichlorophenol 6-monooxygenase: BcanWSM471_04095, BcanWSM471_18225.
- 4-Chlorophenoxyacetate => 4-Chlorophenol. 4-Chlorophenoxyacetate + 2-Oxoglutarate + Oxygen <=> 4-Chlorophenol + Glyoxylate + Succinate + CO2 (R05493, EC 1.14.11.-). Catalysed by 2,4-dichlorophenoxyacetate dioxygenase: BcanWSM471_06260.
- 4-Chlorophenol => 4-Chlorocatechol. 4-Chlorophenol + Oxygen + NADPH + H+ <=> 4-Chlorocatechol + NADP+ + H2O (R05441, EC 1.14.13.20). Catalysed by 2,4-dichlorophenol 6-monooxygenase: BcanWSM471_04095, BcanWSM471_18225.
- 4-Chlorocatechol => 3-Chloro-cis,cis-muconate. 4-Chlorocatechol + Oxygen <=> 3-Chloro-cis,cis-muconate (R04258, EC 1.13.11.1). Catalysed by catechol 1,2-dioxygenase: BcanWSM471_36200.
- cis-4-Carboxymethylenebut-2-en-4-olide => 2-Maleylacetate. cis-4-Carboxymethylenebut-2-en-4-olide + H2O <=> 2-Maleylacetate (R03893, EC 3.1.1.45). Catalysed by carboxymethylenebutenolidase: BcanWSM471_11520, BcanWSM471_30115, BcanWSM471_32705, BcanWSM471_36515.
- Protoanemonin => cis-Acetylacrylate. Protoanemonin + H2O <=> cis-Acetylacrylate (R05510, EC 3.1.1.45). Catalysed by carboxymethylenebutenolidase: BcanWSM471_11520, BcanWSM471_30115, BcanWSM471_32705, BcanWSM471_36515.
- 4-Chlorocatechol => 5-Chloro-2-hydroxymuconic semialdehyde. 4-Chlorocatechol + Oxygen <=> 5-Chloro-2-hydroxymuconic semialdehyde (R05406, EC 1.13.11.2). Catalysed by catechol 2,3-dioxygenase: BcanWSM471_31955, BcanWSM471_35740.
- Tetrachlorocatechol => Tetrachloro-cis,cis-muconate. Tetrachlorocatechol + Oxygen <=> Tetrachloro-cis,cis-muconate (R09134, EC 1.13.11.1). Catalysed by catechol 1,2-dioxygenase: BcanWSM471_36200.
- 2,3,5-Trichlorodienelactone => 2,3,5-Trichloromaleylacetate. 2,3,5-Trichlorodienelactone + H2O <=> 2,3,5-Trichloromaleylacetate (R09136, EC 3.1.1.45). Catalysed by carboxymethylenebutenolidase: BcanWSM471_11520, BcanWSM471_30115, BcanWSM471_32705, BcanWSM471_36515.
- 2,3,5-Trichloromaleylacetate => 2,4-Dichloro-3-oxoadipate. 2,3,5-Trichloromaleylacetate + 2 NADH + 2 H+ <=> 2,4-Dichloro-3-oxoadipate + 2 NAD+ + Hydrochloric acid (R09137, EC 1.3.1.32). Catalysed by maleylacetate reductase: BcanWSM471_15765, BcanWSM471_35855.
- 2,3,5-Trichloromaleylacetate => 2,4-Dichloro-3-oxoadipate. 2,3,5-Trichloromaleylacetate + 2 NADPH + 2 H+ <=> 2,4-Dichloro-3-oxoadipate + 2 NADP+ + Hydrochloric acid (R09138, EC 1.3.1.32). Catalysed by maleylacetate reductase: BcanWSM471_15765, BcanWSM471_35855.
